# Vitamin B6 metabolism - Moraxella nasovis
KEGG pathway mns00750
Organism: Moraxella nasovis (Prokaryotes > Bacteria > other Gammaproteobacteria > Moraxella)
The steps and any description are KEGG's general ones. This genome's genes are matched to them by orthology.
Class: Metabolism > Metabolism of cofactors and vitamins

[Pyridoxal phosphate biosynthesis, erythrose-4P => pyridoxal-P (module M00124, partly present)]
1) D-Erythrose 4-phosphate <=> 4-Phospho-D-erythronate. Reaction R01825. No gene is listed for this step.
2) 4-Phospho-D-erythronate <=> 2-Oxo-3-hydroxy-4-phosphobutanoate. 4-Phospho-D-erythronate + NAD+ <=> 2-Oxo-3-hydroxy-4-phosphobutanoate + NADH + H+ (R04210, EC 1.1.1.290). Catalysed by erythronate-4-phosphate dehydrogenase: LU293_06630.
3) 2-Oxo-3-hydroxy-4-phosphobutanoate <=> O-Phospho-4-hydroxy-L-threonine. O-Phospho-4-hydroxy-L-threonine + 2-Oxoglutarate <=> 2-Oxo-3-hydroxy-4-phosphobutanoate + L-Glutamate (R05085, EC 2.6.1.52). Catalysed by phosphoserine aminotransferase: serC (LU293_00390).
4) O-Phospho-4-hydroxy-L-threonine => 2-Amino-3-oxo-4-phosphonooxybutyrate. O-Phospho-4-hydroxy-L-threonine + NAD+ <=> 2-Amino-3-oxo-4-phosphonooxybutyrate + NADH + H+ (R05681, EC 1.1.1.262). Catalysed by 4-hydroxythreonine-4-phosphate dehydrogenase: pdxA (LU293_08815).
5) 2-Amino-3-oxo-4-phosphonooxybutyrate => 3-Amino-2-oxopropyl phosphate. 2-Amino-3-oxo-4-phosphonooxybutyrate <=> 3-Amino-2-oxopropyl phosphate + CO2 (R07406, EC 1.1.1.262). Catalysed by 4-hydroxythreonine-4-phosphate dehydrogenase: pdxA.
6) 3-Amino-2-oxopropyl phosphate => Pyridoxine phosphate. 3-Amino-2-oxopropyl phosphate + 1-Deoxy-D-xylulose 5-phosphate <=> Pyridoxine phosphate + Orthophosphate + 2 H2O (R05838, EC 2.6.99.2). Catalysed by pyridoxine 5-phosphate synthase: LU293_04450.
7) Pyridoxine phosphate => Pyridoxal phosphate. Pyridoxine phosphate + Oxygen <=> Hydrogen peroxide + Pyridoxal phosphate (R00278, EC 1.4.3.5). Catalysed by pyridoxamine 5'-phosphate oxidase: pdxH (LU293_05330).

[Further reactions]
* O-Phospho-4-hydroxy-L-threonine => 4-Hydroxy-L-threonine. O-Phospho-4-hydroxy-L-threonine + H2O <=> 4-Hydroxy-L-threonine + Orthophosphate (R05086, EC 4.2.3.1). Catalysed by threonine synthase: thrC (LU293_05120).
* Pyridoxine <=> Pyridoxal. Pyridoxine + Oxygen <=> Pyridoxal + Hydrogen peroxide (R01711, EC 1.4.3.5). Catalysed by pyridoxamine 5'-phosphate oxidase: pdxH.
* Pyridoxamine phosphate => Pyridoxal phosphate. Pyridoxamine phosphate + H2O + Oxygen <=> Pyridoxal phosphate + Ammonia + Hydrogen peroxide (R00277, EC 1.4.3.5). Catalysed by pyridoxamine 5'-phosphate oxidase: pdxH.
* Pyridoxamine <=> Pyridoxal. Pyridoxamine + H2O + Oxygen <=> Pyridoxal + Ammonia + Hydrogen peroxide (R01710, EC 1.4.3.5). Catalysed by pyridoxamine 5'-phosphate oxidase: pdxH.
